Organism: Streptomyces pactum. Proteins placed by automatic annotation (unreviewed entries).

Sub-pathway: (S)-allantoin from urate
Step 1 of 3: factor independent urate hydroxylase (EC 1.7.3.3). Genes: B1H29_07330 (A0A1S6J4U8)
  urate + O2 + H2O = 5-hydroxyisourate + H2O2 [RHEA:21368]

Pathway: urate degradation (purine metabolism) in Streptomyces pactum.
